Organism: Alcaligenes pakistanensis. Proteins placed by automatic annotation (unreviewed entries).

Sub-pathway: glycine from L-serine
Step 1 of 1: glycine hydroxymethyltransferase (EC 2.1.2.1). Genes: glyA (GCM10010096_09080, A0A8H9IFW1), glyA (GCM10010096_19890, A0A8H9IMS8), glyA (GCM10010096_09050, A0A8H9IN27)
  (6R)-5,10-methylene-5,6,7,8-tetrahydrofolate + glycine + H2O = (6S)-5,6,7,8-tetrahydrofolate + L-serine [RHEA:15481]

Pathway: glycine biosynthesis (amino-acid biosynthesis) in Alcaligenes pakistanensis.
